A KEGG organism pathway
Organism: Eshraghiella crossota (Prokaryotes > Bacteria > Clostridia > Eshraghiella)
Derived from the reference map by orthology, which does not show that the pathway is active here.

[Reactions]
Glycerol => sn-Glycerol 3-phosphate. ATP + Glycerol <=> ADP + sn-Glycerol 3-phosphate (R00847, EC 2.7.1.30). Catalysed by glycerol kinase: glpK (NQ527_05115).
Acyl-[acyl-carrier protein] => Acyl phosphate. Acyl-[acyl-carrier protein] + Orthophosphate <=> Acyl phosphate + Acyl-carrier protein (R12240, EC 2.3.1.274). Catalysed by phosphate acyltransferase: plsX (NQ527_06940).

This pathway is Glycerolipid metabolism - Eshraghiella crossota.
KEGG pathway bcro00561
Class: Metabolism > Lipid metabolism
